A KEGG organism pathway
Organism: Lactococcus lactis subsp. lactis NCDO 2118 (Prokaryotes > Bacteria > Bacilli > Lactococcus)
The steps and any description are KEGG's general ones. This genome's genes are matched to them by orthology.

[Reaction sequence 1]
(1) L-Glutamate => N-Acetyl-L-glutamate. Acetyl-CoA + L-Glutamate <=> CoA + N-Acetyl-L-glutamate (R00259, EC 2.3.1.1). Catalysed by glutamate N-acetyltransferase / amino-acid N-acetyltransferase: argJ (NCDO2118_0813).
(2) N-Acetyl-L-glutamate => N-Acetyl-L-glutamate 5-phosphate. ATP + N-Acetyl-L-glutamate <=> ADP + N-Acetyl-L-glutamate 5-phosphate (R02649, EC 2.7.2.8). Catalysed by acetylglutamate kinase: argB (NCDO2118_0815).
(3) N-Acetyl-L-glutamate 5-phosphate => N-Acetyl-L-glutamate 5-semialdehyde. N-Acetyl-L-glutamate 5-semialdehyde + Orthophosphate + NADP+ <=> N-Acetyl-L-glutamate 5-phosphate + NADPH + H+ (R03443, EC 1.2.1.38). Catalysed by N-acetyl-gamma-glutamyl-phosphate reductase: argC (NCDO2118_0812).
(4) N-Acetyl-L-glutamate 5-semialdehyde => N-Acetylornithine. N-Acetylornithine + 2-Oxoglutarate <=> N-Acetyl-L-glutamate 5-semialdehyde + L-Glutamate (R02283, EC 2.6.1.11). Catalysed by acetylornithine/N-succinyldiaminopimelate aminotransferase: argD (NCDO2118_0814).
(5) N-Acetylornithine => L-Ornithine. N-Acetylornithine + H2O <=> Acetate + L-Ornithine (R00669, EC 3.5.1.16). Catalysed by acetylornithine deacetylase: argE (NCDO2118_0547). Alternatively: N-Acetylornithine + L-Glutamate <=> L-Ornithine + N-Acetyl-L-glutamate (R02282, EC 2.3.1.35). Catalysed by glutamate N-acetyltransferase / amino-acid N-acetyltransferase: argJ.

[Reaction sequence 2]
(1) Carbamoyl phosphate + L-Ornithine => L-Citrulline. Carbamoyl phosphate + L-Ornithine <=> Orthophosphate + L-Citrulline (R01398, EC 2.1.3.3). Catalysed by ornithine carbamoyltransferase: argF (NCDO2118_0816), arcB (NCDO2118_2143).
(2) L-Citrulline + L-Aspartate => N-(L-Arginino)succinate. ATP + L-Citrulline + L-Aspartate <=> AMP + Diphosphate + N-(L-Arginino)succinate (R01954, EC 6.3.4.5). Catalysed by argininosuccinate synthase: argG (NCDO2118_0106).
(3) N-(L-Arginino)succinate => L-Arginine + Fumarate. N-(L-Arginino)succinate <=> Fumarate + L-Arginine (R01086, EC 4.3.2.1). Catalysed by argininosuccinate lyase: argH (NCDO2118_0107).

[Reaction sequence 3 (genes listed for only part of it)]
(1) Ammonia => L-Glutamine. ATP + L-Glutamate + Ammonia <=> ADP + Orthophosphate + L-Glutamine (R00253, EC 6.3.1.2). Catalysed by glutamine synthetase: glnA (NCDO2118_2325).
(2) L-Glutamine => Carbamoyl phosphate. 2 ATP + L-Glutamine + HCO3- + H2O <=> 2 ADP + Orthophosphate + L-Glutamate + Carbamoyl phosphate (R00575, EC 6.3.5.5). Catalysed by carbamoyl-phosphate synthase large subunit: carB (NCDO2118_1414); carbamoyl-phosphate synthase small subunit: carA (NCDO2118_1699).
(3) Carbamoyl phosphate => L-Citrulline. Reaction R01398 (argF, arcB), as in step 1 of reaction sequence 2.
(4) L-Citrulline => N-(L-Arginino)succinate. Reaction R01954 (argG), as in step 2 of reaction sequence 2.
(5) N-(L-Arginino)succinate => L-Arginine. Reaction R01086 (argH), as in step 3 of reaction sequence 2.
(6) L-Arginine => CO2 + Ammonia. Reaction R13308. No gene is listed for this step.

[Further reactions]
N-Acetyl-L-citrulline => L-Citrulline. N-Acetyl-L-citrulline + H2O <=> Acetate + L-Citrulline (R09107, EC 3.5.1.16). Catalysed by acetylornithine deacetylase: argE.
Ammonia <=> Carbamoyl phosphate. ATP + Ammonia + HCO3- <=> ADP + Carbamoyl phosphate + H2O (R00150, EC 2.7.2.2). Catalysed by carbamate kinase: arcC (NCDO2118_1798), arcC1 (NCDO2118_2140), arcC2 (NCDO2118_2141).
L-Arginine <=> L-Citrulline. L-Arginine + H2O <=> L-Citrulline + Ammonia (R00552, EC 3.5.3.6). Catalysed by arginine deiminase: arcA (NCDO2118_2144).
L-Glutamine => Ammonia. L-Glutamine + H2O <=> L-Glutamate + Ammonia (R00256, EC 3.5.1.2, 6.3.5.5). Catalysed by carbamoyl-phosphate synthase large subunit: carB; carbamoyl-phosphate synthase small subunit: carA; phosphoribosylformylglycinamidine synthase subunit PurQ / glutaminase: purQ (NCDO2118_1551).
2-Oxoglutarate => L-Glutamate. L-Alanine + 2-Oxoglutarate <=> Pyruvate + L-Glutamate (R00258, EC 2.6.1.2). Catalysed by alanine-synthesizing transaminase: aspC (NCDO2118_0150).

[Compounds on the reference map, across all species]
CO2; Ammonia; L-Glutamate; 2-Oxoglutarate; L-Aspartate; L-Arginine; L-Glutamine; L-Ornithine; Urea; Fumarate; Carbamoyl phosphate; HCO3-; L-Citrulline; N-Acetylornithine; N-Acetyl-L-glutamate; Urea-1-carboxylate; N-Acetyl-L-glutamate 5-semialdehyde; N-(L-Arginino)succinate; N-Acetyl-L-glutamate 5-phosphate; N-Acetyl-L-citrulline; LysW-L-glutamate; LysW-L-glutamyl 5-phosphate; LysW-L-glutamate 5-semialdehyde; LysW-L-ornithine

The pathway described above: Arginine biosynthesis - Lactococcus lactis subsp. lactis NCDO 2118
KEGG pathway llx00220
Class: Metabolism > Amino acid metabolism

[Modules complete in this genome]
Ornithine biosynthesis, glutamate => ornithine (M00028)
Arginine biosynthesis, ornithine => arginine (M00844)

[Related pathways]
Citrate cycle (TCA cycle); Pyrimidine metabolism; Alanine, aspartate and glutamate metabolism; Arginine and proline metabolism; D-Amino acid metabolism; Nitrogen metabolism
